Transport, Outer Membrane in Mucinivorans hirudinis
Subsystem of EMBL GEMs Mucinivorans hirudinis, a genome-scale metabolic model of Mucinivorans hirudinis. It holds 3 reactions.
The model file names no subsystems; reactions are grouped by the subsystem or pathway that their identifiers have in BiGG, VMH, KEGG or MetaCyc, so a group may be only a fragment of its pathway.

1. Fe-enterobactin transport via ton system (extracellular)
   Fe-enterobactin [extracellular space] + H+ [periplasm] => H+ [cytosol] + Fe-enterobactin [periplasm]

2. KDO(2)-lipid IV A transport via vector (periplasm to extracellular)
   KDO(2)-lipid IV(A) [periplasm] => KDO(2)-lipid IV(A) [extracellular space]

3. Salmochelin S4 Fe III transport via ton system extracellular
   H+ [periplasm] + Salmochelin-S4-Fe-III [extracellular space] => H+ [cytosol] + Salmochelin-S4-Fe-III [periplasm]